Citrate cycle (TCA cycle) - Azospirillum baldaniorum Sp245
KEGG pathway abs00020
Organism: Azospirillum baldaniorum Sp245 (Prokaryotes > Bacteria > Alphaproteobacteria > Azospirillum)
Derived from the reference map by orthology, which does not show that the pathway is active here.
Class: Metabolism > Carbohydrate metabolism

The citrate cycle (TCA cycle, Krebs cycle) is an important aerobic pathway for the final steps of the oxidation of carbohydrates and fatty acids. The cycle starts with acetyl-CoA, the activated form of acetate, derived from glycolysis and pyruvate oxidation for carbohydrates and from beta oxidation of fatty acids. The two-carbon acetyl group in acetyl-CoA is transferred to the four-carbon compound of oxaloacetate to form the six-carbon compound of citrate. In a series of reactions two carbons in citrate are oxidized to CO2 and the reaction pathway supplies NADH for use in the oxidative phosphorylation and other metabolic processes. The pathway also supplies important precursor metabolites including 2-oxoglutarate. At the end of the cycle the remaining four-carbon part is transformed back to oxaloacetate. According to the genome sequence data, many organisms seem to lack genes for the full cycle, but contain genes for specific segments.

Citrate cycle, first carbon oxidation, oxaloacetate => 2-oxoglutarate (module M00010, complete in this genome):
1. Oxaloacetate + Acetyl-CoA <=> Citrate. Citrate + CoA <=> Acetyl-CoA + H2O + Oxaloacetate (R00351, EC 2.3.3.1, 2.3.3.5). Catalysed by citrate synthase: AZOBR_100294, AZOBR_100295, gltA (AZOBR_p280099); 2-methylcitrate synthase: prpC (AZOBR_p270029).
2. Citrate <=> Isocitrate. Citrate <=> cis-Aconitate + H2O (R01325, EC 4.2.1.3). Catalysed by aconitate hydratase: acnA (AZOBR_40067); aconitate hydratase 2 / 2-methylisocitrate dehydratase: acnB (AZOBR_p150017). Then: Isocitrate <=> cis-Aconitate + H2O (R01900, EC 4.2.1.3). Catalysed by aconitate hydratase: acnA; aconitate hydratase 2 / 2-methylisocitrate dehydratase: acnB. Alternatively: Citrate <=> Isocitrate (R01324, EC 4.2.1.3). Catalysed by aconitate hydratase: acnA; aconitate hydratase 2 / 2-methylisocitrate dehydratase: acnB.
3. Isocitrate => 2-Oxoglutarate. Isocitrate + NADP+ <=> Oxalosuccinate + NADPH + H+ (R01899, EC 1.1.1.42). Catalysed by isocitrate dehydrogenase: AZOBR_150150, icd (AZOBR_150156). Then: Oxalosuccinate <=> 2-Oxoglutarate + CO2 (R00268, EC 1.1.1.42). Catalysed by isocitrate dehydrogenase: AZOBR_150150, icd. Alternatively: Isocitrate + NADP+ <=> 2-Oxoglutarate + CO2 + NADPH + H+ (R00267, EC 1.1.1.42). Catalysed by isocitrate dehydrogenase: AZOBR_150150, icd.

Pyruvate oxidation, pyruvate => acetyl-CoA (module M00307, complete in this genome):
1. Pyruvate + Thiamin diphosphate => 2-(alpha-Hydroxyethyl)thiamine diphosphate. Pyruvate + Thiamin diphosphate <=> 2-(alpha-Hydroxyethyl)thiamine diphosphate + CO2 (R00014, EC 1.2.4.1). Catalysed by pyruvate dehydrogenase E1 component subunit alpha: pdhA (AZOBR_p1180036); pyruvate dehydrogenase E1 component subunit beta: pdhB (AZOBR_p1180037); pyruvate dehydrogenase E1 component: AZOBR_p230043.
2. 2-(alpha-Hydroxyethyl)thiamine diphosphate + Enzyme N6-(lipoyl)lysine <=> [Dihydrolipoyllysine-residue acetyltransferase] S-acetyldihydrolipoyllysine + Thiamin diphosphate (R03270, EC 1.2.4.1). Catalysed by pyruvate dehydrogenase E1 component subunit alpha: pdhA; pyruvate dehydrogenase E1 component subunit beta: pdhB; pyruvate dehydrogenase E1 component: AZOBR_p230043.
3. [Dihydrolipoyllysine-residue acetyltransferase] S-acetyldihydrolipoyllysine <=> Acetyl-CoA + Enzyme N6-(dihydrolipoyl)lysine. Acetyl-CoA + Enzyme N6-(dihydrolipoyl)lysine <=> CoA + [Dihydrolipoyllysine-residue acetyltransferase] S-acetyldihydrolipoyllysine (R02569, EC 2.3.1.12). Catalysed by pyruvate dehydrogenase E2 component (dihydrolipoyllysine-residue acetyltransferase): acoC (AZOBR_50036), AZOBR_p110001, AZOBR_p310092.
* Alternative to steps 1-3: Pyruvate => Acetyl-CoA. Pyruvate + CoA + NAD+ <=> Acetyl-CoA + CO2 + NADH + H+ (R00209, EC 1.2.1.104). Catalysed by pyruvate dehydrogenase E1 component subunit alpha: pdhA; pyruvate dehydrogenase E1 component subunit beta: pdhB; pyruvate dehydrogenase E1 component: AZOBR_p230043; dihydrolipoyl dehydrogenase: lpdA (AZOBR_40292), lpdA (AZOBR_p110002); pyruvate dehydrogenase E2 component (dihydrolipoyllysine-residue acetyltransferase): acoC, AZOBR_p110001, AZOBR_p310092. Alternatively: 2 Reduced ferredoxin + Acetyl-CoA + CO2 + 2 H+ <=> 2 Oxidized ferredoxin + Pyruvate + CoA (R01196, EC 1.2.7.11). Catalysed by 2-oxoglutarate/2-oxoacid ferredoxin oxidoreductase subunit alpha: AZOBR_10525; 2-oxoglutarate/2-oxoacid ferredoxin oxidoreductase subunit beta: korB (AZOBR_10524).
4. Enzyme N6-(dihydrolipoyl)lysine <=> Enzyme N6-(lipoyl)lysine. Enzyme N6-(dihydrolipoyl)lysine + NAD+ <=> Enzyme N6-(lipoyl)lysine + NADH + H+ (R07618, EC 1.8.1.4). Catalysed by dihydrolipoyl dehydrogenase: lpdA.

Citrate cycle (TCA cycle, Krebs cycle) (module M00009, partly present):
1. Acetyl-CoA + Oxaloacetate <=> Citrate. Reaction R00351 (AZOBR_100294, AZOBR_100295, gltA, prpC), as in step 1 of module M00010.
2. Citrate <=> Isocitrate. Reaction R01325 (acnA, acnB), as in step 2 of module M00010. Then: Reaction R01900 (acnA, acnB), as in step 2 of module M00010. Alternatively: Reaction R01324 (acnA, acnB), as in step 2 of module M00010.
3. Isocitrate => 2-Oxoglutarate. Reaction R01899 (AZOBR_150150, icd), as in step 3 of module M00010. Then: Reaction R00268 (AZOBR_150150, icd), as in step 3 of module M00010. Alternatively: Reaction R00267 (AZOBR_150150, icd), as in step 3 of module M00010.
4. 2-Oxoglutarate + Enzyme N6-(lipoyl)lysine => [Dihydrolipoyllysine-residue succinyltransferase] S-succinyldihydrolipoyllysine. 2-Oxoglutarate + Thiamin diphosphate <=> 3-Carboxy-1-hydroxypropyl-ThPP + CO2 (R00621, EC 1.2.4.2). Catalysed by 2-oxoglutarate dehydrogenase E1 component: sucA (AZOBR_200166), AZOBR_p410031. Then: 3-Carboxy-1-hydroxypropyl-ThPP + Enzyme N6-(lipoyl)lysine <=> [Dihydrolipoyllysine-residue succinyltransferase] S-succinyldihydrolipoyllysine + Thiamin diphosphate (R03316, EC 1.2.4.2). Catalysed by 2-oxoglutarate dehydrogenase E1 component: sucA, AZOBR_p410031. Alternatively: 2-Oxoglutarate + Enzyme N6-(lipoyl)lysine <=> [Dihydrolipoyllysine-residue succinyltransferase] S-succinyldihydrolipoyllysine + CO2 (R01700, EC 1.2.4.2). Catalysed by 2-oxoglutarate dehydrogenase E1 component: sucA, AZOBR_p410031.
5. [Dihydrolipoyllysine-residue succinyltransferase] S-succinyldihydrolipoyllysine <=> Succinyl-CoA + Enzyme N6-(dihydrolipoyl)lysine. Succinyl-CoA + Enzyme N6-(dihydrolipoyl)lysine <=> CoA + [Dihydrolipoyllysine-residue succinyltransferase] S-succinyldihydrolipoyllysine (R02570, EC 2.3.1.61). Catalysed by 2-oxoglutarate dehydrogenase E2 component (dihydrolipoamide succinyltransferase): sucB (AZOBR_200167).
6. Enzyme N6-(dihydrolipoyl)lysine <=> Enzyme N6-(lipoyl)lysine. Reaction R07618 (lpdA), as in step 4 of module M00307.
* Alternative to steps 4-5: 2-Oxoglutarate <=> Succinyl-CoA. 2 Reduced ferredoxin + Succinyl-CoA + CO2 + 2 H+ <=> 2 Oxidized ferredoxin + 2-Oxoglutarate + CoA (R01197, EC 1.2.7.11, 1.2.7.3). Catalysed by 2-oxoglutarate/2-oxoacid ferredoxin oxidoreductase subunit alpha: AZOBR_10525; 2-oxoglutarate/2-oxoacid ferredoxin oxidoreductase subunit beta: korB.
7. Succinyl-CoA <=> Succinate. ATP + Succinate + CoA <=> ADP + Orthophosphate + Succinyl-CoA (R00405, EC 6.2.1.5). Catalysed by succinyl-CoA synthetase alpha subunit: sucD (AZOBR_200164), sucD (AZOBR_p480047); succinyl-CoA synthetase beta subunit: sucC (AZOBR_200163), sucC (AZOBR_p480046). Alternatively: Succinyl-CoA + Acetate <=> Acetyl-CoA + Succinate (R10343, EC 2.8.3.18). Catalysed by succinyl-CoA:acetate CoA-transferase: AZOBR_p250005.
8. Succinate <=> Fumarate. Quinone + Succinate <=> Hydroquinone + Fumarate (R02164, EC 1.3.5.1). Catalysed by succinate dehydrogenase iron-sulfur subunit: sdhB (AZOBR_200133); succinate dehydrogenase cytochrome b subunit: sdhC (AZOBR_200137); succinate dehydrogenase membrane anchor subunit: sdhD (AZOBR_200136).
9. Fumarate <=> (S)-Malate. (S)-Malate <=> Fumarate + H2O (R01082, EC 4.2.1.2). Catalysed by fumarate hydratase, class I: fumA (AZOBR_140310); fumarate hydratase, class II: fumC (AZOBR_100009).
10. (S)-Malate <=> Oxaloacetate. (S)-Malate + NAD+ <=> Oxaloacetate + NADH + H+ (R00342, EC 1.1.1.37). Catalysed by malate dehydrogenase: mdh (AZOBR_200162).

Further reactions:
* Oxaloacetate => Phosphoenolpyruvate. GTP + Oxaloacetate <=> GDP + Phosphoenolpyruvate + CO2 (R00431, EC 4.1.1.32). Catalysed by phosphoenolpyruvate carboxykinase (GTP): pckG (AZOBR_p430062).
* Oxaloacetate => Phosphoenolpyruvate. ITP + Oxaloacetate <=> IDP + Phosphoenolpyruvate + CO2 (R00726, EC 4.1.1.32). Catalysed by phosphoenolpyruvate carboxykinase (GTP): pckG.

Compounds on the reference map, across all species:
Pyruvate; Acetyl-CoA; 2-Oxoglutarate; Oxaloacetate; Succinate; Thiamin diphosphate; Phosphoenolpyruvate; Succinyl-CoA; Fumarate; (S)-Malate; Citrate; Isocitrate; cis-Aconitate; 2-(alpha-Hydroxyethyl)thiamine diphosphate; Oxalosuccinate; 3-Carboxy-1-hydroxypropyl-ThPP; Enzyme N6-(lipoyl)lysine; Enzyme N6-(dihydrolipoyl)lysine; [Dihydrolipoyllysine-residue succinyltransferase] S-succinyldihydrolipoyllysine; [Dihydrolipoyllysine-residue acetyltransferase] S-acetyldihydrolipoyllysine

Modules complete in this genome:
* Citrate cycle, first carbon oxidation, oxaloacetate => 2-oxoglutarate (M00010)
* Gluconeogenesis, oxaloacetate => fructose-6P (M00003)
* Pyruvate oxidation, pyruvate => acetyl-CoA (M00307)

Related pathways:
* Glycolysis / Gluconeogenesis; Ascorbate and aldarate metabolism; Fatty acid biosynthesis; Fatty acid degradation; Oxidative phosphorylation; Arginine biosynthesis; Alanine, aspartate and glutamate metabolism; Valine, leucine and isoleucine degradation; Tyrosine metabolism; D-Amino acid metabolism; Glyoxylate and dicarboxylate metabolism
